Organism: Homo sapiens
Evidence: text mining, prediction, high-throughput screens or automatic expansion of pathway diagrams; not curated as such by hand

Text-mined or predicted regulation:
- Transcription factors without a cited paper, each regulates transcription of [this gene product]: CEBPA, CTCF, EGR1, ESR1, HNF4A, STAT1, TFAP2C [PAZAR, DoRothEA confidence D]

Target: SLC4A11
Identifier: Q8NBS3
Protein name: Solute carrier family 4 member 11